Guanine degradation in Crypturellus soui

Class: Purine metabolism. Proteins placed by automatic annotation (unreviewed entries).

Other members. Genes: Gda (CRYSOU_R07514, A0A7K4KFX7)
